DNA replication in Rothia kristinae

Class: Genetic information processing. Proteins placed by automatic annotation (unreviewed entries).

Member: ribonucleoside-diphosphate reductase (EC 1.17.4.1). Genes: AN277_0206830 (A0A147EB10), AN277_0206825 (A0A199NT79)
  a 2'-deoxyribonucleoside 5'-diphosphate + [thioredoxin]-disulfide + H2O = a ribonucleoside 5'-diphosphate + [thioredoxin]-dithiol [RHEA:23252]
